Purine nucleoside salvage in Streptantibioticus cattleyicolor NRRL 8057 = DSM 46488

Class: Purine metabolism. Proteins placed by automatic annotation (unreviewed entries).

Member: purine-nucleoside phosphorylase (EC 2.4.2.1). Genes: SCATT_32560 (F8JUK2), SCATT_21820 (F8JX88)
  a purine D-ribonucleoside + phosphate = a purine nucleobase + alpha-D-ribose 1-phosphate [RHEA:19805]
Member: purine-nucleoside phosphorylase (EC 2.4.2.1). Genes: SCATT_37960 (F8K194)
  a purine 2'-deoxy-D-ribonucleoside + phosphate = a purine nucleobase + 2-deoxy-alpha-D-ribose 1-phosphate [RHEA:36431]
